Pyridoxine 5'-phosphate biosynthesis in Pseudoalteromonas piscicida

Class: Cofactor biosynthesis. Proteins placed by automatic annotation (unreviewed entries).

Sub-pathway: pyridoxine 5'-phosphate from D-erythrose 4-phosphate
Step 1 of 5: erythrose-4-phosphate dehydrogenase (EC 1.2.1.72). Genes: epd (CEX98_20700, A0A2A5JK48)
  D-erythrose 4-phosphate + NAD(+) + H2O = 4-phospho-D-erythronate + NADH + 2 H(+) [RHEA:12056]
Step 2 of 5: 4-phosphoerythronate dehydrogenase (EC 1.1.1.290). Genes: pdxB (CEX98_02965, A0A2A5JUQ4)
  4-phospho-D-erythronate + NAD(+) = (R)-3-hydroxy-2-oxo-4-phosphooxybutanoate + NADH + H(+) [RHEA:18829]
Step 3 of 5: phosphoserine transaminase (EC 2.6.1.52). Genes: serC (CEX98_17165, A0A2A5JM78)
  4-(phosphooxy)-L-threonine + 2-oxoglutarate = (R)-3-hydroxy-2-oxo-4-phosphooxybutanoate + L-glutamate [RHEA:16573]
  O-phospho-L-serine + 2-oxoglutarate = 3-phosphooxypyruvate + L-glutamate [RHEA:14329]
Step 4 of 5: 4-hydroxythreonine-4-phosphate dehydrogenase (EC 1.1.1.262). Genes: pdxA (CEX98_08820, A0A2A5JRW6)
  4-(phosphooxy)-L-threonine + NAD(+) = 3-amino-2-oxopropyl phosphate + CO2 + NADH [RHEA:32275]
Step 5 of 5: pyridoxine 5'-phosphate synthase (EC 2.6.99.2). Genes: pdxJ (CEX98_06130, A0A2A5JT51)
  3-amino-2-oxopropyl phosphate + 1-deoxy-D-xylulose 5-phosphate = pyridoxine 5'-phosphate + phosphate + 2 H2O + H(+) [RHEA:15265]
